Organism: Danaus plexippus plexippus. Proteins placed by automatic annotation (unreviewed entries).

Sub-pathway: (R)-lactate from methylglyoxal
Step 1 of 2: lactoylglutathione lyase (EC 4.4.1.5). Genes: KGM_207689 (A0A212EK31)
  (R)-S-lactoylglutathione = methylglyoxal + glutathione [RHEA:19069]

Pathway: methylglyoxal degradation (secondary metabolite metabolism) in Danaus plexippus plexippus.
